# Sesquiterpenoid and triterpenoid biosynthesis - Scedosporium apiospermum
KEGG pathway sapo00909
Organism: Scedosporium apiospermum (Eukaryotes > Fungi > Ascomycetes > Sordariomycetes)
Projected from a reference pathway through KEGG orthologs, so not all of it need apply to this organism.
Class: Metabolism > Metabolism of terpenoids and polyketides

[Reactions]
* trans,trans-Farnesyl diphosphate => Presqualene diphosphate. 2 trans,trans-Farnesyl diphosphate <=> Diphosphate + Presqualene diphosphate (R00702, EC 2.5.1.21). Catalysed by farnesyl-diphosphate farnesyltransferase: SAPIO_CDS7603, SAPIO_CDS6942.
* Presqualene diphosphate => Squalene. Presqualene diphosphate + NADPH + H+ <=> Diphosphate + Squalene + NADP+ (R02872, EC 2.5.1.21). Catalysed by farnesyl-diphosphate farnesyltransferase: SAPIO_CDS7603, SAPIO_CDS6942.
* Squalene => (S)-2,3-Epoxysqualene. Squalene + Oxygen + [Reduced NADPH---hemoprotein reductase] <=> (S)-2,3-Epoxysqualene + [Oxidized NADPH---hemoprotein reductase] + H2O (R02874, EC 1.14.14.17). Catalysed by squalene monooxygenase: SAPIO_CDS8059.
